Kiaa1328
Organism: Mus musculus (translated from human by orthology)
Identifier: Q6NZK5
Protein name: Protein hinderin

Regulation collected from pathway and interaction resources:
- Binding partners, no direction known: Apc [HINT, SPIKE; PMID 33961781, 20936779]; Zgpat [HuRI, IntAct; PMID 32296183]